L-arginine biosynthesis in Fusarium acutatum

Class: Amino-acid biosynthesis. Proteins placed by automatic annotation (unreviewed entries).

Sub-pathway: L-arginine from L-ornithine and carbamoyl phosphate
Step 3 of 3: argininosuccinate lyase (EC 4.3.2.1). Genes: FACUT_12279 (A0A8H4JFJ1)
  2-(N(omega)-L-arginino)succinate = fumarate + L-arginine [RHEA:24020]

Sub-pathway: N(2)-acetyl-L-ornithine from L-glutamate
Step 1 of 4: amino-acid N-acetyltransferase (EC 2.3.1.1). Genes: FACUT_942 (A0A8H4NSW0)
  L-glutamate + acetyl-CoA = N-acetyl-L-glutamate + CoA + H(+) [RHEA:24292]
Step 1 of 4: amino-acid N-acetyltransferase (EC 2.3.1.1); glutamate N-acetyltransferase (EC 2.3.1.35). Genes: FACUT_8534 (A0A8H4JKP5)
  L-glutamate + acetyl-CoA = N-acetyl-L-glutamate + CoA + H(+) [RHEA:24292]
  N(2)-acetyl-L-ornithine + L-glutamate = N-acetyl-L-glutamate + L-ornithine [RHEA:15349]
Step 2 of 4: acetylglutamate kinase (EC 2.7.2.8). Genes: FACUT_3348 (A0A8H4K0Z7)
  N-acetyl-L-glutamate + ATP = N-acetyl-L-glutamyl 5-phosphate + ADP [RHEA:14629]

Not placed at a step:
Other members. Genes: FACUT_7039 (A0A8H4JPA7), FACUT_5360 (A0A8H4JTQ5), FACUT_5506 (A0A8H4JV75), FACUT_8530 (A0A8H4NP18)
